Organism: Marchantia polymorpha
Source: MapMan bin assignment (MapMan store resource 538)

Genes assigned to this bin (1):
- mapoly0019s0065

MapMan bin: Amino acid metabolism > pyruvate group amino acid biosynthesis > pyruvate-derived amino acids > ketol-acid reductoisomerase
Identifier: 4.3.2.2
Parent bin: Amino acid metabolism > pyruvate group amino acid biosynthesis > pyruvate-derived amino acids
